One subsystem of EMBL GEMs Mesonia mobilis DSM 19841, a genome-scale metabolic model of Mesonia mobilis DSM 19841: 3 reactions and 1 gene.
The model file names no subsystems; reactions are grouped by the subsystem or pathway that their identifiers have in BiGG, VMH, KEGG or MetaCyc, so a group may be only a fragment of its pathway.

1. Mevalonate kinase  atp, EC 2.7.1.36
   ATP + R Mevalonate → ADP + H+ + R 5 Phosphomevalonate  (cytosol)

2. Phosphomevalonate kinase, EC 2.7.4.2
   ATP + R 5 Phosphomevalonate → ADP + R 5 Diphosphomevalonate  (cytosol)

3. Diphosphomevalonate decarboxylase, EC 4.1.1.33
   ATP + R 5 Diphosphomevalonate → ADP + CO2 + Isopentenyl diphosphate + Phosphate  (cytosol)
   Genes: IE046_RS02690

Subsystem: Sterol Biosynthesis